Coenzyme M-coenzyme B heterodisulfide reduction in Methanococcus vannielii SB

Class: Cofactor metabolism. Proteins placed by automatic annotation (unreviewed entries).

Other members. Genes: Mevan_0068 (A6UNB0), Mevan_0376 (A6UP63), Mevan_0377 (A6UP64), Mevan_0474 (A6UPF9), Mevan_0475 (A6UPG0), Mevan_0999 (A6UQY0)
